Riboflavin biosynthesis in Colletotrichum fioriniae PJ7

Class: Cofactor biosynthesis. Proteins placed by automatic annotation (unreviewed entries).

Sub-pathway: 2-hydroxy-3-oxobutyl phosphate from D-ribulose 5-phosphate
Step 1 of 1: 3,4-dihydroxy-2-butanone-4-phosphate synthase (EC 4.1.99.12). Genes: CFIO01_11895 (A0A010RRA6)
  D-ribulose 5-phosphate = (2S)-2-hydroxy-3-oxobutyl phosphate + formate + H(+) [RHEA:18457]

Sub-pathway: riboflavin from 2-hydroxy-3-oxobutyl phosphate and 5-amino-6-(D-ribitylamino)uracil
Step 1 of 2: 6,7-dimethyl-8-ribityllumazine synthase (EC 2.5.1.78). Genes: CFIO01_07312 (A0A010QSH3)
  (2S)-2-hydroxy-3-oxobutyl phosphate + 5-amino-6-(D-ribitylamino)uracil = 6,7-dimethyl-8-(1-D-ribityl)lumazine + phosphate + 2 H2O + H(+) [RHEA:26152]
